AGORA2 Clostridium sulfidigenes 113A c1: Biotin metabolism
Organism: Clostridium sulfidigenes 113A c1
4 reactions and 6 genes.

1. adenosylmethionine-8-amino-7-oxononanoate transaminase, EC 2.6.1.62
   8-Amino-7-oxononanoate + S-Adenosyl-L-methionine <=> S-Adenosyl-4-methylthio-2-oxobutanoate + 7,8-Diaminononanoate  (cytosol)
   Genes: IO99_RS07650

2. dethiobiotin synthase, EC 6.3.3.3
   ATP + Carbon dioxide + 7,8-Diaminononanoate => ADP + Dethiobiotin + 3 proton + hydrogenphosphate  (cytosol)
   Genes: IO99_RS07655

3. Biotin synthase, EC 2.8.1.6
   S-Adenosyl-L-methionine + Dethiobiotin + Sulfur => Biotin + 5-Deoxyadenosine + proton + L-methionine  (cytosol)
   Genes: IO99_RS07660

4. biotin-carboxyl-carrier-protein:carbon-dioxide ligase (ADP-forming)
   Holocarboxylase (biotin covalent bound to Lys residue of apoC) + ATP + Bicarbonate => ADP + Carboxybiotin-carboxyl-carrier protein + proton + hydrogenphosphate  (cytosol)
   Genes: IO99_RS14160 and unknown gene and IO99_RS15565 and IO99_RS14170